One subsystem of Path2Models BMID000000142483, a genome-scale metabolic model of Torulaspora delbrueckii: 18 reactions and 16 genes.
The model assigns no subsystems; reactions are grouped by the KEGG pathway of their KEGG reaction, so a group may be only a fragment of its pathway. Arrows are two-way because the pipeline did not curate directions.

- H(+) + glycine + succinyl-CoA(5-) <=> CoA + CO(2) + 5-aminolevulinate in the intracellular. succinyl-CoA:glycine C-succinyltransferase (decarboxylating) (EC 2.3.1.37), encoded by HEM1 [TDEL_0B01820]. KEGG R00830.
- H(+) + 2 H2O + porphobilinogen(1-) <=> 2 5-aminolevulinate in the intracellular. 5-aminolevulinate hydro-lyase (adding 5-aminolevulinate and cyclizing; porphobilinogen-forming) (EC 4.2.1.24), encoded by HEM2 [TDEL_0F02800]. KEGG R00036.
- 2 H(+) + dioxygen + coproporphyrinogen III(4-) <=> 2 CO(2) + 2 H2O + protoporphyrinogen(2-) in the intracellular. Coproporphyrinogen:oxygen oxidoreductase(decarboxylating) (EC 1.3.3.3), encoded by HEM13 [TDEL_0D03420]. KEGG R03220.
- 4 H(+) + uroporphyrinogen III(8-) <=> 4 CO(2) + coproporphyrinogen III(4-) in the intracellular. Uroporphyrinogen-III carboxy-lyase (EC 4.1.1.37), encoded by HEM12 [TDEL_0D03320]. KEGG R03197.
- 4 H(+) + uroporphyrinogen I <=> 4 CO(2) + coproporphyrinogen I in the intracellular. Uroporphyrinogen I carboxy-lyase (EC 4.1.1.37), encoded by HEM12 [TDEL_0D03320]. KEGG R04972.
- 2 CO(2) + 2 5'-deoxyadenosine + protoporphyrinogen(2-) + 2 L-methionine zwitterion <=> 2 S-adenosyl-L-methionine + coproporphyrinogen III(4-) in the intracellular. coproporphyrinogen-III:S-adenosyl-L-methionine oxidoreductase(decarboxylating) (EC 1.3.99.22), encoded by HEM13 [TDEL_0D03420]. KEGG R06895.
- H(+) + 2 S-adenosyl-L-homocysteine + dihydrosirohydrochlorin <=> 2 S-adenosyl-L-methionine + uroporphyrinogen III(8-) in the intracellular. S-adenosyl-L-methionine:uroporphyrin-III C-methyltransferase (EC 2.1.1.107), encoded by MET1 [TDEL_0B02720]. KEGG R03194.
- H2O + uroporphyrinogen III(8-) <=> preuroporphyrinogen(8-) in the intracellular. Hydroxymethylbilane hydro-lyase(cyclizing) (EC 4.2.1.75), encoded by HEM4 [TDEL_0B03750]. KEGG R03165.
- H2O + 4 porphobilinogen(1-) <=> 4 NH4(+) + preuroporphyrinogen(8-) in the intracellular. porphobilinogen:(4-[2-carboxyethyl]-3-[carboxymethyl]pyrrol-2-yl)methyltransferase (hydrolysing) (EC 2.5.1.61, 4.2.1.24, 4.3.1.8), encoded by HEM3 [TDEL_0B01790]. KEGG R00084.
- 3 hydrogen peroxide + Protoporphyrin <=> protoporphyrinogen(2-) + 3 dioxygen in the intracellular. protoporphyrinogen-IX:oxygen oxidoreductase (EC 1.3.3.4), encoded by HEM14 [TDEL_0H02810]. KEGG R03222.
- Protoporphyrin + 3 Menaquinol <=> protoporphyrinogen(2-) + 3 Menaquinone in the intracellular. protoporphyrinogen IX:menaquinone oxidoreductase (EC 1.3.5.3), encoded by HEM14 [TDEL_0H02810]. KEGG R09489.
- holocytochrome c <=> heme b + Apocytochrome c in the intracellular. Cytochrome c apocytochrome-c-lyase (EC 4.4.1.17), encoded by CYT2 [TDEL_0B07380] or CYC3 [TDEL_0H04130]. KEGG R02480.
- H2O + heme b + Farnesyl diphosphate <=> diphosphate(3-) + ferroheme o in the intracellular. protoheme IX farnesyltransferase (EC 2.5.1.-), encoded by COX10 [TDEL_0A06550]. KEGG R07411.
- ferroheme o <=> heme a in the intracellular. R07412, encoded by COX15 [TDEL_0B04270]. KEGG R07412.
- ATP + L-glutamate + tRNA(Glu) <=> diphosphate(3-) + AMP + L-glutamyl-tRNA(Glu) in the intracellular. L-glutamate:tRNA(Glu) ligase (AMP-forming) (EC 6.1.1.17, 6.1.1.24), encoded by GUS1 [TDEL_0D06370] or MSE1 [TDEL_0H03500]. KEGG R05578.
- 2 H(+) + heme b <=> Fe(2+) + Protoporphyrin in the intracellular. protoheme ferro-lyase (protoporphyrin-forming) (EC 4.99.1.1), encoded by HEM15 [TDEL_0G04040]. KEGG R00310.
- H(+) + 2 H(+) + siroheme <=> Fe(2+) + sirohydrochlorin in the intracellular. S-Adenosyl-L-methionine:uroporphyrin-III C-methyltransferase (EC 4.99.1.4), encoded by MET8 [TDEL_0G03660]. KEGG R02864.
- H(+) + NADH(2-) + sirohydrochlorin <=> NAD(+) + dihydrosirohydrochlorin in the intracellular. S-Adenosyl-L-methionine:uroporphyrin-III C-methyltransferase (EC 1.3.1.76, 2.1.1.107), encoded by MET8 [TDEL_0G03660]. KEGG R03947.

Genes: HEM1, HEM13, CYT2, CYC3, COX10, HEM15, HEM14, HEM12, HEM4, MET1, HEM3, HEM2, GUS1, MSE1, MET8, COX15

Subsystem: Porphyrin and chlorophyll metabolism